# Vesicle trafficking > multi-pathway trafficking regulation > clathrin coated vesicle (CCV) machinery > AP-3 cargo adaptor complex > large subunit beta (AP3B)

Organism: Physcomitrium patens
Source: MapMan bin assignment (MapMan store resource 542)

Genes assigned to this bin (2):
- pp3c8_13030v3.1
- pp3c8_13033v3.1

Identifier: 22.5.1.4.2
Parent bin: Vesicle trafficking > multi-pathway trafficking regulation > clathrin coated vesicle (CCV) machinery > AP-3 cargo adaptor complex
